MapMan bin: Solute transport > carrier-mediated transport > DMT superfamily > NST-TPT group > nucleotide sugar transporter (GONST1/2/3/4)
Species: Setaria viridis
Database: MapMan bin assignment (PLAZA 5.0)
Identifier: 24.2.1.1.4
Parent bin: Solute transport > carrier-mediated transport > DMT superfamily > NST-TPT group

Genes assigned to this bin (5):
- LOC117860586 (GDP-fucose transporter 1)
- LOC117846433 (GDP-fucose transporter 1)
- LOC117838291 (GDP-mannose transporter GONST3)
- LOC117860260 (GDP-mannose transporter GONST1)
- LOC117836018 (GDP-mannose transporter GONST1)
